Pathway: Propanoate metabolism - Frankia casuarinae
KEGG pathway fra00640
Organism: Frankia casuarinae (Prokaryotes > Bacteria > Actinomycetota > Frankia)
Genes are placed on KEGG's reference pathway by orthology. The organism may not use every step.
Class: Metabolism > Carbohydrate metabolism

Propanoyl-CoA metabolism, propanoyl-CoA => succinyl-CoA (module M00741, complete in this genome):
1) Propanoyl-CoA => (S)-Methylmalonyl-CoA. ATP + Propanoyl-CoA + HCO3- <=> ADP + Orthophosphate + (S)-Methylmalonyl-CoA (R01859, EC 6.4.1.3). Catalysed by acetyl-CoA/propionyl-CoA/long-chain acyl-CoA carboxylase, biotin carboxylase, biotin carboxyl carrier protein: Francci3_0698; acetyl-CoA/propionyl-CoA carboxylase carboxyl transferase subunit: Francci3_3485; propionyl-CoA/long-chain acyl-CoA carboxylase carboxyl transferase subunit: Francci3_0700.
2) (S)-Methylmalonyl-CoA <=> (R)-Methylmalonyl-CoA. (R)-Methylmalonyl-CoA <=> (S)-Methylmalonyl-CoA (R02765, EC 5.1.99.1). Catalysed by methylmalonyl-CoA/ethylmalonyl-CoA epimerase: Francci3_2781.
3) (R)-Methylmalonyl-CoA <=> Succinyl-CoA (R00833, EC 5.4.99.2). Catalysed by methylmalonyl-CoA mutase: Francci3_3005, Francci3_3006.

Further reactions:
  2-Methylcitrate => (Z)-But-2-ene-1,2,3-tricarboxylate. 2-Methylcitrate <=> (Z)-But-2-ene-1,2,3-tricarboxylate + H2O (R04424, EC 4.2.1.79). Catalysed by 2-methylcitrate dehydratase: Francci3_2656.
  (2S,3R)-3-Hydroxybutane-1,2,3-tricarboxylate <=> Succinate. (2S,3R)-3-Hydroxybutane-1,2,3-tricarboxylate <=> Pyruvate + Succinate (R00409, EC 4.1.3.30). Catalysed by methylisocitrate lyase: Francci3_2655.
  Propanoyl-CoA <=> Propionyladenylate. Propionyladenylate + CoA <=> AMP + Propanoyl-CoA (R00926, EC 6.2.1.1). Catalysed by acetyl-CoA synthetase: Francci3_4026, Francci3_3663.
  Propionyladenylate <=> Propanoate. ATP + Propanoate <=> Diphosphate + Propionyladenylate (R01354, EC 6.2.1.1). Catalysed by acetyl-CoA synthetase: Francci3_4026, Francci3_3663.
  Propanoyl-CoA => 2-Oxobutanoate. 2 Oxidized ferredoxin + 2-Oxobutanoate + CoA <=> 2 Reduced ferredoxin + Propanoyl-CoA + CO2 + 2 H+ (R01199, EC 1.2.7.1). Catalysed by pyruvate ferredoxin oxidoreductase gamma subunit: Francci3_3248.
  Thiamin diphosphate + 2-Oxobutanoate => 2-(alpha-Hydroxypropyl)thiamine diphosphate. 2-Oxobutanoate + Thiamin diphosphate <=> 2-(alpha-Hydroxypropyl)thiamine diphosphate + CO2 (R10996, EC 1.2.4.4). Catalysed by 2-oxoisovalerate dehydrogenase E1 component subunit alpha: Francci3_0058, Francci3_2488, Francci3_2785; 2-oxoisovalerate dehydrogenase E1 component subunit beta: Francci3_2487, Francci3_0057.
  2-(alpha-Hydroxypropyl)thiamine diphosphate + Enzyme N6-(lipoyl)lysine <=> Enzyme N6-(S-propyldihydrolipoyl)lysine + Thiamin diphosphate (R10997, EC 1.2.4.4). Catalysed by 2-oxoisovalerate dehydrogenase E1 component subunit alpha: Francci3_0058, Francci3_2488, Francci3_2785; 2-oxoisovalerate dehydrogenase E1 component subunit beta: Francci3_2487, Francci3_0057.
  Enzyme N6-(S-propyldihydrolipoyl)lysine => Enzyme N6-(dihydrolipoyl)lysine + Propanoyl-CoA. Propanoyl-CoA + Enzyme N6-(dihydrolipoyl)lysine <=> CoA + Enzyme N6-(S-propyldihydrolipoyl)lysine (R10998, EC 2.3.1.168). Catalysed by 2-oxoisovalerate dehydrogenase E2 component (dihydrolipoyl transacylase): Francci3_0056, Francci3_2486.
  Enzyme N6-(dihydrolipoyl)lysine => Enzyme N6-(lipoyl)lysine. Enzyme N6-(dihydrolipoyl)lysine + NAD+ <=> Enzyme N6-(lipoyl)lysine + NADH + H+ (R07618, EC 1.8.1.4). Catalysed by dihydrolipoyl dehydrogenase: Francci3_3134.
  Propanoate <=> Propanoyl phosphate. ATP + Propanoate <=> ADP + Propanoyl phosphate (R01353, EC 2.7.2.1). Catalysed by acetate kinase: Francci3_3545.
  beta-Alanine <=> 3-Oxopropanoate. beta-Alanine + 2-Oxoglutarate <=> 3-Oxopropanoate + L-Glutamate (R00908, EC 2.6.1.19). Catalysed by 4-aminobutyrate aminotransferase / (S)-3-amino-2-methylpropionate transaminase / 5-aminovalerate transaminase: Francci3_3824.
  Acetyl-CoA => Malonyl-CoA. ATP + Acetyl-CoA + HCO3- <=> ADP + Orthophosphate + Malonyl-CoA (R00742, EC 6.4.1.2). Catalysed by acetyl-CoA carboxylase, biotin carboxylase subunit: Francci3_2926; acetyl-CoA carboxylase biotin carboxyl carrier protein: Francci3_3765, Francci3_2927; acetyl-CoA/propionyl-CoA/long-chain acyl-CoA carboxylase, biotin carboxylase, biotin carboxyl carrier protein: Francci3_0698; acetyl-CoA/propionyl-CoA carboxylase carboxyl transferase subunit: Francci3_3485.
  Succinate <=> Succinyl-CoA. ATP + Succinate + CoA <=> ADP + Orthophosphate + Succinyl-CoA (R00405, EC 6.2.1.5). Catalysed by succinyl-CoA synthetase alpha subunit: Francci3_0652; succinyl-CoA synthetase beta subunit: Francci3_0651.

Modules complete in this genome:
  Propanoyl-CoA metabolism, propanoyl-CoA => succinyl-CoA (M00741)
